A KEGG organism pathway
Organism: Thiomicrorhabdus lithotrophica (Prokaryotes > Bacteria > other Gammaproteobacteria > Thiomicrorhabdus)
The steps and any description are KEGG's general ones. This genome's genes are matched to them by orthology.

Interactions and regulation (reference wiring, genes placed by orthology)
- Key: -> activation, -| inhibition, => induced expression, =| repressed expression, --- binding, -+- dissociation, ..> indirect effect, -/- lost interaction, ... state change.
- Orthophosphate is linked to phoR (relation type not given)
- phoR -> phoB (phosphorylation)
- NR989_04285 [baeS] -> NR989_04290 [baeR] (phosphorylation)
- Nitrogen is linked to glnL and NR989_01260 [ntrY] (relation type not given)
- NR989_01260 [ntrY] -> NR989_01255 [ntrX] (phosphorylation)
- NR989_01255 [ntrX] => NR989_00895 [nifA]
- glnL -> ntrC (phosphorylation)
- ntrC => glnA
- the complex of NR989_03270 [cheA]/NR989_03855 [cheA] + NR989_00170 [mcp] group (NR989_00170 [mcp], NR989_00395 [mcp], NR989_02180 [mcp], NR989_03900 [mcp], NR989_05485 [mcp], NR989_06170 [mcp], NR989_08435 [mcp], NR989_08455 [mcp], NR989_10690 [mcp]) + NR989_03860 [cheW]/NR989_03880 [cheW]/NR989_04470 [cheW] -> NR989_03845 [cheY] group (NR989_03845 [cheY], NR989_03875 [cheY], NR989_04895 [cheY], NR989_08545 [cheY]); NR989_03895 [cheB]; NR989_03565 [cheV]/NR989_05980 [cheV] (phosphorylation)
- NR989_03895 [cheB] -| NR989_00170 [mcp] group (demethylation)
- NR989_03890 [cheR] -> NR989_00170 [mcp] group (methylation)
- NR989_05670 [rpoN] => NR989_03725 [flrB]
- NR989_03725 [flrB] -> NR989_03730 [flrC] (phosphorylation)
- NR989_11395 [rpfG] ..> NR989_05670 [rpoN]
- NR989_09585 [regA] => NR989_00895 [nifA]; petA; NR989_02860 [CYTB]; NR989_02865 [CYC1]; ccoN; ccoO; ccoP
- NR989_04840 [hsbA] -| flgM
- flgM -| NR989_03840 [fliA]

Genes
- phoR (NR989_03005): phosphate regulon sensor histidine kinase PhoR [K07636; EC 2.7.13.3]
- phoB (NR989_03000): phosphate regulon transcriptional regulator PhoB [K07657]
- NR989_03015: phosphate ABC transporter substrate-binding protein PstS family protein [K02040]
- NR989_04505: DegQ family serine endoprotease [K04771; EC 3.4.21.107]
- NR989_04285: ATP-binding protein [K07642; EC 2.7.13.3]
- NR989_04290: response regulator [K07664]
- msrP (NR989_02110): protein-methionine-sulfoxide reductase catalytic subunit MsrP [K07147; EC 1.8.-.-]
- NR989_02105: sulfoxide reductase heme-binding subunit YedZ [K17247]
- NR989_02940: flagellin [K02406]
- NR989_03685: flagellin [K02406]
- NR989_03690: flagellin [K02406]
- NR989_03840: RNA polymerase sigma factor FliA [K02405]
- NR989_02165: MotA/TolQ/ExbB proton channel family protein [K02556]
- motA (NR989_02240): flagellar motor stator protein MotA [K02556]
- NR989_03445: MotA/TolQ/ExbB proton channel family protein [K02556]
- motA (NR989_03775): flagellar motor stator protein MotA [K02556]
- NR989_10915: response regulator transcription factor [K07772]
- dnaA (NR989_00005): chromosomal replication initiator protein DnaA [K02313]
- NR989_06450: OFA family MFS transporter [K08177]
- csrA (NR989_03380): carbon storage regulator CsrA [K03563]
- NR989_11255: hypothetical protein [K02651]
- cpaB (NR989_11245): Flp pilus assembly protein CpaB [K02279]
- NR989_11240: pilus assembly protein N-terminal domain-containing protein [K02280]
- NR989_11235: AAA family ATPase [K02282]
- NR989_11230: CpaF family protein [K02283; EC 7.4.2.8]
- NR989_11225: type II secretion system F family protein [K12510]
- NR989_11220: type II secretion system F family protein [K12511]
- glnD (NR989_06060): [protein-PII] uridylyltransferase [K00990; EC 2.7.7.59]
- glnL (NR989_06830): nitrogen regulation protein NR(II) [K07708; EC 2.7.13.3]
- ntrC (NR989_06825): nitrogen regulation protein NR(I) [K07712]
- glnA (NR989_02975): type I glutamate--ammonia ligase [K01915; EC 6.3.1.2]
- NR989_01260: ATP-binding protein [K13598; EC 2.7.13.3]
- NR989_01255: sigma-54 dependent transcriptional regulator [K13599]
- NR989_00895: sigma 54-interacting transcriptional regulator [K02584]
- NR989_05670: RNA polymerase factor sigma-54 [K03092]
- NR989_03890: protein-glutamate O-methyltransferase CheR [K00575; EC 2.1.1.80]
- NR989_00170: methyl-accepting chemotaxis protein [K03406]
- NR989_00395: methyl-accepting chemotaxis protein [K03406]
- NR989_02180: methyl-accepting chemotaxis protein [K03406]
- NR989_03900: methyl-accepting chemotaxis protein [K03406]
- NR989_05485: methyl-accepting chemotaxis protein [K03406]
- NR989_06170: methyl-accepting chemotaxis protein [K03406]
- NR989_08435: methyl-accepting chemotaxis protein [K03406]
- NR989_08455: methyl-accepting chemotaxis protein [K03406]
- NR989_10690: methyl-accepting chemotaxis protein [K03406]
- NR989_03860: chemotaxis protein CheW [K03408]
- NR989_03880: chemotaxis protein CheW [K03408]
- NR989_04470: chemotaxis protein CheW [K03408]
- NR989_03270: chemotaxis protein CheA [K03407; EC 2.7.13.3]
- NR989_03855: chemotaxis protein CheA [K03407; EC 2.7.13.3]
- NR989_03845: response regulator [K03413]
- NR989_03875: response regulator [K03413]
- NR989_04895: response regulator [K03413]
- NR989_08545: response regulator [K03413]
- NR989_03895: chemotaxis response regulator protein-glutamate methylesterase [K03412; EC 3.1.1.61, 3.5.1.44]
- NR989_03565: chemotaxis protein [K03415]
- NR989_05980: chemotaxis protein [K03415]
- NR989_10630: TRAP transporter substrate-binding protein [K11688]
- NR989_00945: TRAP transporter small permease subunit [K11689]
- NR989_00940: TRAP transporter large permease subunit [K11690]
- NR989_03725: ATP-binding protein [K10942; EC 2.7.13.3]
- NR989_03730: sigma-54 dependent transcriptional regulator [K10943]
- NR989_11395: HD domain-containing protein [K13815]
- NR989_09585: response regulator [K15012]
- petA (NR989_02855): ubiquinol-cytochrome c reductase iron-sulfur subunit [K00411; EC 7.1.1.8]
- NR989_02860: cytochrome bc complex cytochrome b subunit [K00412]
- NR989_02865: cytochrome c1 [K00413]
- ccoN (NR989_01070): cytochrome-c oxidase, cbb3-type subunit I [K00404; EC 7.1.1.9]
- ccoO (NR989_01075): cytochrome-c oxidase, cbb3-type subunit II [K00405]
- ccoP (NR989_01085): cytochrome-c oxidase, cbb3-type subunit III [K00406]
- NR989_06150: TolC family outer membrane protein [K12340]
- NR989_09270: TolC family protein [K12340]
- NR989_04020: low molecular weight phosphotyrosine protein phosphatase [K25307; EC 3.1.3.48]
- NR989_01125: Hpt domain-containing protein [K20976]
- NR989_04840: STAS domain-containing protein [K20978]
- flgM (NR989_03555): flagellar biosynthesis anti-sigma factor FlgM [K02398]

This pathway is Two-component system - Thiomicrorhabdus lithotrophica.
KEGG pathway tlh02020
Class: Environmental Information Processing > Signal transduction
